ABC transporters - Candidatus Nitrosymbiomonas proteolyticus
KEGG pathway npy02010
Organism: Candidatus Nitrosymbiomonas proteolyticus (Prokaryotes > Bacteria > Armatimonadota > Nitrosymbiomonas)
The steps and any description are KEGG's general ones. This genome's genes are matched to them by orthology.
Class: Environmental Information Processing > Membrane transport

The ATP-binding cassette (ABC) transporters form one of the largest known protein families, and are widespread in bacteria, archaea, and eukaryotes. They couple ATP hydrolysis to active transport of a wide variety of substrates such as ions, sugars, lipids, sterols, peptides, proteins, and drugs. The structure of a prokaryotic ABC transporter usually consists of three components; typically two integral membrane proteins each having six transmembrane segments, two peripheral proteins that bind and hydrolyze ATP, and a periplasmic (or lipoprotein) substrate-binding protein. Many of the genes for the three components form operons as in fact observed in many bacterial and archaeal genomes. On the other hand, in a typical eukaryotic ABC transporter, the membrane spanning protein and the ATP-binding protein are fused, forming a multi-domain protein with the membrane-spanning domain (MSD) and the nucleotide-binding domain (NBD).

Interactions and regulation (reference wiring, genes placed by orthology)
Key: -> activation, -| inhibition, => induced expression, =| repressed expression, --- binding, -+- dissociation, ..> indirect effect, -/- lost interaction, ... state change.
Orthophosphate is linked to the complex of NPRO_19100 [pstB]/NPRO_20860 [pstB] + NPRO_09250 [pstA]/NPRO_20870 [pstA] + NPRO_09260 [pstC]/NPRO_20880 [pstC] + NPRO_09270 [pstS]/NPRO_20890 [pstS] (relation type not given)
Lipopolysaccharide is linked to the complex of NPRO_14030 [wzt] + NPRO_14020 [wzm] (relation type not given)
Sodium cation is linked to the complex of NPRO_22630 [natA] + NPRO_22640 [natB] (relation type not given)
Lipopolysaccharide is linked to the complex of NPRO_12130 [lptB] + NPRO_09860 [lptG]/NPRO_12120 [lptG] (relation type not given)
Heme is linked to the complex of NPRO_07370 [ccmB] + NPRO_07380 [ccmC] (relation type not given)
Maltose/Maltodextrin is linked to NPRO_24620 [msmX] (relation type not given)
Galactose oligosaccharide/Cyclomaltodextrin/Maltodextrin is linked to NPRO_24620 [msmX] (relation type not given)
L-Valine/L-Leucine/L-Isoleucine is linked to the complex of NPRO_17700 [livF] + NPRO_19810 [livG] + NPRO_19820 [livM] + NPRO_19830 [livH] + NPRO_19840 [livK] (relation type not given)
Melibiose/Raffinose/Isomaltotriose is linked to NPRO_24620 [msmX] (relation type not given)
Mannitol/D-Sorbitol is linked to NPRO_24620 [msmX] (relation type not given)
Sucrose/Maltose/alpha,alpha-Trehalose is linked to NPRO_24620 [msmX] (relation type not given)
N-Acetyl-D-glucosamine is linked to the complex of NPRO_18270 [ngcG] + NPRO_18280 [ngcF] + NPRO_18290 [ngcE] (relation type not given)
Cellobiose is linked to NPRO_24620 [msmX] (relation type not given)
alpha-1,5-L-Arabinobiose/alpha-1,5-L-Arabinotriose/alpha-1,5-L-Arabinotetraose is linked to NPRO_24620 [msmX] (relation type not given)
Chitobiose is linked to NPRO_24620 [msmX] (relation type not given)
Phospholipid is linked to the complex of NPRO_20460 [mlaF] + NPRO_09240 [mlaE] + NPRO_22700 [mlaD] (relation type not given)
D-Glucose/D-Mannose is linked to NPRO_24620 [msmX] (relation type not given)
Adenosine/Inosine/Uridine is linked to the complex of NPRO_00630 [bmpA]/NPRO_24440 [bmpA] + NPRO_24410 [nupC]/NPRO_25200 [nupC] + NPRO_24430 [nupA]/NPRO_25220 [nupA] + NPRO_24420 [nupB]/NPRO_25210 [nupB] (relation type not given)
AI-2/D-Ribose/D-Xylose is linked to the complex of NPRO_02310 [rbsA]/NPRO_15500 [rbsA] + NPRO_15480 [rbsC] group (NPRO_15480 [rbsC], NPRO_02320 [rbsC], NPRO_07570 [rbsC], NPRO_13170 [rbsC]) + NPRO_13180 [rbsB] group (NPRO_13180 [rbsB], NPRO_02330 [rbsB], NPRO_07580 [rbsB], NPRO_15490 [rbsB]) (relation type not given)

Genes
NPRO_24620: glycerol-3-phosphate ABC transporter ATP-binding protein [K10112; EC 7.5.2.-]
NPRO_18290: multiple sugar-binding protein precursor [K10200]
NPRO_18280: ABC transporter permease [K10201]
NPRO_18270: sugar ABC transporter permease [K10202]
NPRO_22700: ABC type transporter, substrate binding protein [K02067]
NPRO_09240: ABC-type transport system, permease component [K02066]
NPRO_20460: ABC-type transport system, ATPase component [K02065]
NPRO_00630: membrane lipoprotein PnrA [K07335]
NPRO_24440: BMP family ABC transporter substrate-binding protein [K07335]
NPRO_24420: ABC type monosaccharides transporter, permease [K23535]
NPRO_25210: ABC transporter permease [K23535]
NPRO_24410: ABC transporter permease [K23536]
NPRO_25200: nucleoside ABC transporter membrane protein [K23536]
NPRO_24430: ABC transporter ATP-binding protein [K23537]
NPRO_25220: heme ABC transporter ATP-binding protein [K23537]
NPRO_13180: LacI family transcriptional regulator [K10439]
NPRO_02330: ABC transporter substrate-binding protein [K10439]
NPRO_07580: sugar ABC transporter substrate-binding protein [K10439]
NPRO_15490: ABC transporter substrate-binding protein [K10439]
NPRO_15480: monosaccharide ABC transporter membrane protein,CUT2 family [K10440]
NPRO_02320: ribose ABC transporter permease [K10440]
NPRO_07570: ABC transporter permease [K10440]
NPRO_13170: ribose ABC transporter permease [K10440]
NPRO_02310: ABC transporter ATP-binding protein [K10441; EC 7.5.2.7]
NPRO_15500: D-xylose ABC transporter ATP-binding protein [K10441; EC 7.5.2.7]
NPRO_09270: phosphate ABC transporter substrate-binding protein [K02040]
NPRO_20890: phosphate-binding protein [K02040]
NPRO_09260: phosphate ABC transporter permease [K02037]
NPRO_20880: phosphate ABC transporter permease [K02037]
NPRO_09250: phosphate ABC transporter permease [K02038]
NPRO_20870: phosphate ABC transporter permease PtsA [K02038]
NPRO_19100: phosphate ABC transporter ATP-binding protein [K02036; EC 7.3.2.1]
NPRO_20860: phosphate ABC transporter ATP-binding protein,PhoT family [K02036; EC 7.3.2.1]
NPRO_19840: ethanolamine utilization protein EutJ [K01999]
NPRO_19830: amino acid/amide ABC transporter membrane protein 1, HAAT family [K01997]
NPRO_19820: ABC-type branched-chain amino acid transport system, ATPase component [K01998]
NPRO_19810: high-affinity branched-chain amino acid ABC transporter ATP-binding protein LivG [K01995]
NPRO_17700: amino acid ABC transporter ATPase [K01996]
NPRO_14020: ABC type polysaccharide/polyol phosphate exporter, permease [K09690]
NPRO_14030: ABC-type polysaccharide/polyol phosphate transport system, ATPase component [K09691; EC 7.5.2.14]
NPRO_22640: ABC-2 family transporter protein [K09696]
NPRO_22630: ABC transporter ATP-binding protein [K09697; EC 7.2.2.4]
NPRO_07380: cytochrome c assembly protein [K02195]
NPRO_07370: conserved hypothetical protein [K02194]
NPRO_09860: lipopolysaccharide export LptBFGC system [K11720]
NPRO_12120: permease [K11720]
NPRO_12130: ABC-type (unclassified) transport system, ATPase component [K06861; EC 7.5.2.5]
NPRO_03170: cell division protein FtsX [K09811]
NPRO_03160: cell division ATP-binding protein FtsE [K09812]
NPRO_06970: ABC-type multidrug transport system, ATPase and permease component [K11085; EC 7.5.2.6]
